EMBL GEMs Bacillus mannanilyticus JCM 10596: Lipids
Organism: Bacillus mannanilyticus JCM 10596
7 reactions and 9 genes.
The model file names no subsystems; reactions are grouped by the subsystem or pathway that their identifiers have in BiGG, VMH, KEGG or MetaCyc, so a group may be only a fragment of its pathway.

reaction | equation | compartment | EC | gene rule | PMID
ACACT5r_1: Acetyl CoA C acyltransferase  decanoyl CoA | Acetyl-CoA + Decanoyl CoA <=> 3-Oxododecanoyl-CoA + Coenzyme A | cytosol | 2.3.1.16 | WP_025025651.1 | -
ACACT6r_1: Acetyl CoA C acyltransferase  dodecanoyl CoA | Acetyl-CoA + Dodecanoyl CoA n C120CoA <=> 3-Oxotetradecanoyl-CoA + Coenzyme A | cytosol | - | WP_025025651.1 | -
ACOAD20: Acyl CoA dehydrogenase  2 methylbutnoyl CoA | O2 + 2 2-Methylbutanoyl-CoA => 2 H2O + 2 Trans-2-Methylbut-2-enoyl-CoA | cytosol | 1.3.99.2 | WP_025025652.1 or WP_025026743.1 or WP_025028193.1 | -
ACOAD4_1: Acyl CoA dehydrogenase  decanoyl CoA | Nicotinamide adenine dinucleotide + Decanoyl CoA <=> Trans-Dec-2-enoyl-CoA + H+ + Nicotinamide adenine dinucleotide - reduced | cytosol | 1.1.1, 1.3.99.3 | WP_025025792.1 or WP_025025793.1 | -
ACOAD5_1: Acyl CoA dehydrogenase  dodecanoyl CoA | Nicotinamide adenine dinucleotide + Dodecanoyl CoA n C120CoA <=> H+ + Nicotinamide adenine dinucleotide - reduced + Trans Dodec 2 enoyl CoA | cytosol | - | WP_025025792.1 or WP_025025793.1 | -
HACOADr: 3 hydroxyacyl CoA dehydrogenase | Nicotinamide adenine dinucleotide + 3-Hydroxy-2-methylpropanoate => H+ + Nicotinamide adenine dinucleotide - reduced + S Methylmalonate semialdehyde | cytosol | - | WP_025025650.1 | -
KAS2: B-ketoacyl synthetase (n-C14:0) | Acetyl-CoA + 17 H+ + 6 Malonyl-CoA + 12 Nicotinamide adenine dinucleotide phosphate - reduced => 6 CO2 + 7 Coenzyme A + 5 H2O + 12 Nicotinamide adenine dinucleotide phosphate + Tetradecanoate (n-C14:0) | cytosol | 2.3.1.41 | WP_025026544.1 and WP_051541229.1 | -

Genes: WP_025025651.1, WP_025025652.1, WP_025026743.1, WP_025028193.1, WP_025025792.1, WP_025025793.1, WP_025025650.1, WP_025026544.1, WP_051541229.1